Organism: Lonsdalea quercina. Proteins placed by automatic annotation (unreviewed entries).

Sub-pathway: GMP from XMP (L-Gln route)
Step 1 of 1: GMP synthase (glutamine-hydrolyzing) (EC 6.3.5.2). Genes: guaA (SAMN02982996_03164, A0A1H4FQZ1)
  XMP + L-glutamine + ATP + H2O = GMP + L-glutamate + AMP + diphosphate + 2 H(+) [RHEA:11680]

Pathway: GMP biosynthesis (purine metabolism) in Lonsdalea quercina.
